MapMan bin: Lipid metabolism > fatty acid biosynthesis > fatty acid desaturation > trans-delta-3-hexadecenoic acid phosphatidylglycerol desaturase (FAD4)
Species: Brassica napus
Database: MapMan bin assignment (PLAZA 5.0)
Identifier: 5.1.7.4
Parent bin: Lipid metabolism > fatty acid biosynthesis > fatty acid desaturation

Genes assigned to this bin (10):
C08p10120 C08p10140 C08p10100 C07p55050 A08p20580 C01p23190 A08p20590 C01p23150 A01p18190 A03p57020
